Organism: Butyricicoccus pullicaecorum 1.2. Proteins placed by automatic annotation (unreviewed entries).

Sub-pathway: sn-glycerol 3-phosphate from glycerol
Step 1 of 1: glycerol kinase (EC 2.7.1.30). Genes: glpK (HMPREF1526_00614, R8W9U3)
  glycerol + ATP = sn-glycerol 3-phosphate + ADP + H(+) [RHEA:21644]

Pathway: glycerol degradation via glycerol kinase pathway (polyol metabolism) in Butyricicoccus pullicaecorum 1.2.
